Organism: Cereibacter changlensis JA139. Proteins placed by automatic annotation (unreviewed entries).

Member: acyl phosphate:glycerol-3-phosphate acyltransferase (EC 2.3.1.275). Genes: plsY (C5F48_10565, A0A2T4JVE1)
  an acyl phosphate + sn-glycerol 3-phosphate = a 1-acyl-sn-glycero-3-phosphate + phosphate [RHEA:34075]
Member: phosphate acyltransferase (EC 2.3.1.274). Genes: plsX (C5F48_01060, A0A2T4K0G6)
  a fatty acyl-[ACP] + phosphate = an acyl phosphate + holo-[ACP] [RHEA:42292]

Pathway: phospholipid metabolism (lipid metabolism) in Cereibacter changlensis JA139.
